A KEGG organism pathway
Organism: Sulfitobacter donghicola (Prokaryotes > Bacteria > Alphaproteobacteria > Sulfitobacter)
The steps and any description are KEGG's general ones. This genome's genes are matched to them by orthology.

Genes:
  SD1155_06510: undecaprenyl-phosphate alpha-N-acetylglucosaminyl 1-phosphate transferase [K02851; EC 2.7.8.33, 2.7.8.35]

The pathway described above: O-Antigen repeat unit biosynthesis - Sulfitobacter donghicola
KEGG pathway sdo00542
Class: Metabolism > Glycan biosynthesis and metabolism

O-antigen is a repetitive glycan polymer synthesized as the most variable part in the lipopolysaccharide (LPS) biosynthesis (map00541). Structural diversity of O-antigen repeat units results from genetic diversity as summarized here for completely sequenced Escherichia coli genomes, many of which are for pathogenic strains.
